Organism: Vreelandella hamiltonii. Proteins placed by automatic annotation (unreviewed entries).

Sub-pathway: L-glutamate 5-semialdehyde from L-glutamate
Step 1 of 2: glutamate 5-kinase (EC 2.7.2.11). Genes: proB (GCM10007157_10920, A0A8H9LSB9)
  L-glutamate + ATP = L-glutamyl 5-phosphate + ADP [RHEA:14877]
Step 2 of 2: glutamate-5-semialdehyde dehydrogenase (EC 1.2.1.41). Genes: proA (GCM10007157_19580, A0A8H9I331)
  L-glutamate 5-semialdehyde + phosphate + NADP(+) = L-glutamyl 5-phosphate + NADPH + H(+) [RHEA:19541]

Sub-pathway: L-proline from L-glutamate 5-semialdehyde
Step 1 of 1: pyrroline-5-carboxylate reductase (EC 1.5.1.2). Genes: proC (GCM10007157_31260, A0A8H9I5K7)
  L-proline + NADP(+) = (S)-1-pyrroline-5-carboxylate + NADPH + 2 H(+) [RHEA:14109]
  L-proline + NAD(+) = (S)-1-pyrroline-5-carboxylate + NADH + 2 H(+) [RHEA:14105]

Pathway: L-proline biosynthesis (amino-acid biosynthesis) in Vreelandella hamiltonii.
